glutathione-peroxide redox reactions

Organism: Brassica rapa ssp. Pekinensis
Source: ChinesecabbageCyc enzyme list, placed on PMN pathways by enzyme name (computationally predicted pathway/genome database)

Identifier: PWY-4081
Pathway class: Reductant Biosynthesis
Evidence in the reference record: computational

Summary (from the reference record of this pathway):
General background: Within their life cycle plants are constantly confronted with the production of reactive oxygen species (ROS) generated in several metabolic processes such as photosynthesis and respiration. Plants have developed a sophisticated defense system including non-enzymatic and highly efficient enzymatic mechanisms to be protected from oxidative damage [PMID 11867229]. Thiols such as the main thiol and reductant in plants glutathione are involved in the detoxification of ROS and related stress factors maintaining the redox balance of the cell (see γ-glutamyl cycle). About the pathway: This pathway shows the reduction of various molecules such as peroxides, or protein-disulfides that are formed from two molecules of glutathione (GSH) and are condensed into the oxidized form of glutathione disulfide (GSSG). The Arabidopsis genome contains a small group of 8 genes encoding for glutathione peroxidases (GLX1-8) which have been shown to be expressed in various cell compartments [PMID 14617062] [PMID 17096689]. Amongst those GLX6 has been demonstrated to catalyze the reduction of hydroperoxides of phospholipids, hence acting as a phospholipid hydroperoxide glutathione peroxidase (PHGPX) (EC 1.11.1.12) in both mitochondria and cytosol [PMID 9511228] [PMID 14617062]. The exact molecular function of most of the remaining glutathione peroxidases remain to be experimentally verified, but it has been suggested that those isoenzymes may function to detoxify hydrogen peroxide using thioredoxin instead of glutathione [PMID 17096689]. The back reaction from GSSG to GSH is catalyzed by glutathione reductase. The gene encoding this enzyme has been identified and characterized in Arabidopsis thaliana. Genomic southern analysis indicates that GR exists as a single copy gene in Arabidopsis thaliana.

Reactions in order:
1. 2 glutathione + hydrogen peroxide => glutathione disulfide + 2 H2O (EC 1.11.1.9; GLUTATHIONE-PEROXIDASE-RXN)
   enzyme: glutathione peroxidase, encoded by BRAA03G016340.3.5C, BRAA03G016350.3.5C, BRAA03G016760.3.5C, BRAA03G022830.3.5C, BRAA09G027950.3.5C, BRAA03G058010.3.5C, BRAA04G000330.3.5C, BRAA04G023270.3.5C, BRAA09G055080.3.5C, BRAA04G033560.3.5C, BRAA05G000010.3.5C, BRAA05G013290.3.5C, BRAA07G026270.3.5C, BRAA02G029460.3.5C, BRAA09G000270.3.5C
   follows step 3
2. 2 glutathione + a hydroperoxy-fatty-acyl-[lipid] => glutathione disulfide + a hydroxy-fatty-acyl-[lipid] + H2O (EC 1.11.1.12; 1.11.1.12-RXN)
   enzyme: glutathione peroxidase, encoded by BRAA03G016340.3.5C, BRAA03G016350.3.5C, BRAA03G016760.3.5C, BRAA03G022830.3.5C, BRAA09G027950.3.5C, BRAA03G058010.3.5C, BRAA04G000330.3.5C, BRAA04G023270.3.5C, BRAA09G055080.3.5C, BRAA04G033560.3.5C, BRAA05G000010.3.5C, BRAA05G013290.3.5C, BRAA07G026270.3.5C, BRAA02G029460.3.5C, BRAA09G000270.3.5C
   follows step 3
3. glutathione disulfide + NADPH + H+ => 2 glutathione + NADP+ (EC 1.8.1.7; GLUTATHIONE-REDUCT-NADPH-RXN)
   enzyme: glutathione reductase, encoded by BRAA03G028720.3.5C, BRAA03G040260.3.5C, BRAA03G041470.3.5C, BRAA04G005710.3.5C, BRAA09G047360.3.5C, BRAA09G054010.3.5C, BRAA05G000150.3.5C, BRAA01G008760.3.5C, BRAA07G009230.3.5C, BRAA01G030990.3.5C, BRAA01G033490.3.5C
   follows step 1

Genes (26): BRAA03G016340.3.5C, BRAA03G016350.3.5C, BRAA03G016760.3.5C, BRAA03G022830.3.5C, BRAA09G027950.3.5C, BRAA03G058010.3.5C, BRAA04G000330.3.5C, BRAA04G023270.3.5C, BRAA09G055080.3.5C, BRAA04G033560.3.5C, BRAA05G000010.3.5C, BRAA05G013290.3.5C, BRAA07G026270.3.5C, BRAA02G029460.3.5C, BRAA09G000270.3.5C, BRAA03G028720.3.5C, BRAA03G040260.3.5C, BRAA03G041470.3.5C, BRAA04G005710.3.5C, BRAA09G047360.3.5C, BRAA09G054010.3.5C, BRAA05G000150.3.5C, BRAA01G008760.3.5C, BRAA07G009230.3.5C, BRAA01G030990.3.5C, BRAA01G033490.3.5C
